Organism: Linum usitatissimum
Source: PlantRegMap
Method: promoter scan with the factor's binding motif, no further support

Genes with the motif in their promoter (1855):
Lus10000163.g Lus10000196.g Lus10000211.g Lus10000293.g Lus10000319.g Lus10000335.g Lus10000341.g Lus10000366.g Lus10000378.g Lus10000451.g Lus10000506.g Lus10000576.g Lus10000606.g Lus10000639.g Lus10000663.g Lus10000718.g Lus10000728.g Lus10000783.g Lus10000854.g Lus10000883.g Lus10000953.g Lus10000975.g Lus10001000.g Lus10001005.g Lus10001026.g
Lus10001126.g Lus10001186.g Lus10001192.g Lus10001203.g Lus10001204.g Lus10001244.g Lus10001261.g Lus10001285.g Lus10001322.g Lus10001329.g Lus10001370.g Lus10001373.g Lus10001406.g Lus10001417.g Lus10001428.g Lus10001437.g Lus10001465.g Lus10001509.g Lus10001567.g Lus10001584.g Lus10001591.g Lus10001624.g Lus10001650.g Lus10001656.g Lus10001670.g
Lus10001678.g Lus10001694.g Lus10001700.g Lus10001731.g Lus10001746.g Lus10001813.g Lus10001817.g Lus10001836.g Lus10001891.g Lus10001906.g Lus10001947.g Lus10001948.g Lus10001951.g Lus10001961.g Lus10001970.g Lus10001992.g Lus10002014.g Lus10002053.g Lus10002133.g Lus10002134.g Lus10002182.g Lus10002188.g Lus10002194.g Lus10002387.g Lus10002394.g
Lus10002395.g Lus10002423.g Lus10002454.g Lus10002465.g Lus10002481.g Lus10002509.g Lus10002515.g Lus10002516.g Lus10002541.g Lus10002543.g Lus10002556.g Lus10002599.g Lus10002626.g Lus10002641.g Lus10002642.g Lus10002643.g Lus10002663.g Lus10002669.g Lus10002672.g Lus10002687.g Lus10002690.g Lus10002709.g Lus10002715.g Lus10002725.g Lus10002736.g
Lus10002745.g Lus10002763.g Lus10002777.g Lus10002841.g Lus10002856.g Lus10002865.g Lus10002882.g Lus10002906.g Lus10002925.g Lus10002940.g Lus10003013.g Lus10003015.g Lus10003016.g Lus10003025.g Lus10003037.g Lus10003066.g Lus10003075.g Lus10003106.g Lus10003193.g Lus10003197.g Lus10003239.g Lus10003257.g Lus10003258.g Lus10003281.g Lus10003284.g
Lus10003335.g Lus10003351.g Lus10003384.g Lus10003394.g Lus10003422.g Lus10003442.g Lus10003443.g Lus10003451.g Lus10003526.g Lus10003596.g Lus10003668.g Lus10003697.g Lus10003699.g Lus10003763.g Lus10003780.g Lus10003804.g Lus10003819.g Lus10003879.g Lus10003893.g Lus10003900.g Lus10003925.g Lus10003962.g Lus10003966.g Lus10004022.g Lus10004081.g
Lus10004087.g Lus10004115.g Lus10004133.g Lus10004145.g Lus10004150.g Lus10004158.g Lus10004233.g Lus10004234.g Lus10004259.g Lus10004281.g Lus10004323.g Lus10004335.g Lus10004363.g Lus10004386.g Lus10004410.g Lus10004429.g Lus10004445.g Lus10004469.g Lus10004473.g Lus10004485.g Lus10004497.g Lus10004501.g Lus10004520.g Lus10004543.g Lus10004550.g
Lus10004582.g Lus10004597.g Lus10004617.g Lus10004625.g Lus10004670.g Lus10004697.g Lus10004698.g Lus10004710.g Lus10004804.g Lus10004885.g Lus10004886.g Lus10004891.g Lus10004917.g Lus10004928.g Lus10004936.g Lus10004982.g Lus10005035.g Lus10005041.g Lus10005055.g Lus10005056.g Lus10005080.g Lus10005116.g Lus10005145.g Lus10005163.g Lus10005167.g
Lus10005171.g Lus10005204.g Lus10005231.g Lus10005274.g Lus10005281.g Lus10005286.g Lus10005303.g Lus10005337.g Lus10005339.g Lus10005360.g Lus10005381.g Lus10005423.g Lus10005424.g Lus10005427.g Lus10005499.g Lus10005515.g Lus10005550.g Lus10005581.g Lus10005582.g Lus10005623.g Lus10005651.g Lus10005663.g Lus10005664.g Lus10005670.g Lus10005708.g
Lus10005710.g Lus10005719.g Lus10005731.g Lus10005733.g Lus10005754.g Lus10005774.g Lus10005778.g Lus10005813.g Lus10005865.g Lus10005866.g Lus10005885.g Lus10005894.g Lus10005912.g Lus10005916.g Lus10005924.g Lus10005940.g Lus10005948.g Lus10006009.g Lus10006061.g Lus10006078.g Lus10006093.g Lus10006193.g Lus10006212.g Lus10006297.g Lus10006340.g
Lus10006341.g Lus10006360.g Lus10006374.g Lus10006379.g Lus10006435.g Lus10006449.g Lus10006517.g Lus10006522.g Lus10006564.g Lus10006566.g Lus10006587.g Lus10006629.g Lus10006685.g Lus10006702.g Lus10006704.g Lus10006744.g Lus10006749.g Lus10006754.g Lus10006770.g Lus10006771.g Lus10006843.g Lus10006882.g Lus10006885.g Lus10006894.g Lus10006898.g
Lus10006932.g Lus10006993.g Lus10007056.g Lus10007102.g Lus10007121.g Lus10007135.g Lus10007182.g Lus10007185.g Lus10007228.g Lus10007247.g Lus10007296.g Lus10007302.g Lus10007303.g Lus10007329.g Lus10007338.g Lus10007355.g Lus10007358.g Lus10007424.g Lus10007438.g Lus10007447.g Lus10007493.g Lus10007515.g Lus10007517.g Lus10007546.g Lus10007593.g
Lus10007602.g Lus10007624.g Lus10007656.g Lus10007663.g Lus10007666.g Lus10007681.g Lus10007760.g Lus10007799.g Lus10007821.g Lus10007857.g Lus10007858.g Lus10007864.g Lus10007887.g Lus10007952.g Lus10007969.g Lus10007981.g Lus10008001.g Lus10008028.g Lus10008055.g Lus10008060.g Lus10008063.g Lus10008085.g Lus10008148.g Lus10008151.g Lus10008173.g
Lus10008231.g Lus10008237.g Lus10008238.g Lus10008283.g Lus10008303.g Lus10008348.g Lus10008351.g Lus10008366.g Lus10008371.g Lus10008390.g Lus10008446.g Lus10008466.g Lus10008482.g Lus10008542.g Lus10008550.g Lus10008555.g Lus10008671.g Lus10008686.g Lus10008699.g Lus10008716.g Lus10008718.g Lus10008748.g Lus10008823.g Lus10008836.g Lus10008851.g
Lus10008859.g Lus10008882.g Lus10008909.g Lus10008917.g Lus10008949.g Lus10008988.g Lus10009009.g Lus10009036.g Lus10009040.g Lus10009077.g Lus10009089.g Lus10009107.g Lus10009134.g Lus10009140.g Lus10009184.g Lus10009227.g Lus10009281.g Lus10009296.g Lus10009320.g Lus10009323.g Lus10009339.g Lus10009376.g Lus10009387.g Lus10009411.g Lus10009427.g
Lus10009450.g Lus10009464.g Lus10009534.g Lus10009535.g Lus10009537.g Lus10009549.g Lus10009588.g Lus10009614.g Lus10009683.g Lus10009717.g Lus10009723.g Lus10009740.g Lus10009770.g Lus10009779.g Lus10009788.g Lus10009790.g Lus10009799.g Lus10009801.g Lus10009834.g Lus10009836.g Lus10009862.g Lus10009879.g Lus10009902.g Lus10009931.g Lus10009934.g
Lus10009939.g Lus10009944.g Lus10009953.g Lus10009979.g Lus10009980.g Lus10009991.g Lus10010096.g Lus10010102.g Lus10010141.g Lus10010151.g Lus10010187.g Lus10010220.g Lus10010229.g Lus10010272.g Lus10010273.g Lus10010301.g Lus10010312.g Lus10010346.g Lus10010349.g Lus10010378.g Lus10010425.g Lus10010442.g Lus10010443.g Lus10010448.g Lus10010458.g
Lus10010501.g Lus10010520.g Lus10010526.g Lus10010530.g Lus10010555.g Lus10010636.g Lus10010637.g Lus10010646.g Lus10010699.g Lus10010743.g Lus10010781.g Lus10010782.g Lus10010806.g Lus10010811.g Lus10010825.g Lus10010833.g Lus10010877.g Lus10010884.g Lus10010894.g Lus10010907.g Lus10010915.g Lus10010919.g Lus10010930.g Lus10010977.g Lus10010979.g
Lus10010986.g Lus10011046.g Lus10011075.g Lus10011089.g Lus10011104.g Lus10011106.g Lus10011111.g Lus10011124.g Lus10011125.g Lus10011134.g Lus10011153.g Lus10011154.g Lus10011155.g Lus10011163.g Lus10011176.g Lus10011224.g Lus10011240.g Lus10011249.g Lus10011320.g Lus10011375.g Lus10011412.g Lus10011448.g Lus10011490.g Lus10011520.g Lus10011522.g
Lus10011526.g Lus10011530.g Lus10011542.g Lus10011556.g Lus10011561.g Lus10011590.g Lus10011601.g Lus10011616.g Lus10011625.g Lus10011635.g Lus10011637.g Lus10011674.g Lus10011718.g Lus10011728.g Lus10011797.g Lus10011821.g Lus10011825.g Lus10011924.g Lus10011953.g Lus10011990.g Lus10012023.g Lus10012040.g Lus10012089.g Lus10012117.g Lus10012122.g
Lus10012151.g Lus10012154.g Lus10012239.g Lus10012248.g Lus10012278.g Lus10012286.g Lus10012293.g Lus10012294.g Lus10012301.g Lus10012329.g Lus10012421.g Lus10012426.g Lus10012532.g Lus10012535.g Lus10012546.g Lus10012571.g Lus10012598.g Lus10012709.g Lus10012727.g Lus10012728.g Lus10012743.g Lus10012758.g Lus10012804.g Lus10012811.g Lus10012812.g
Lus10012814.g Lus10012842.g Lus10012872.g Lus10012877.g Lus10012919.g Lus10012935.g Lus10012993.g Lus10013011.g Lus10013021.g Lus10013022.g Lus10013023.g Lus10013037.g Lus10013084.g Lus10013088.g Lus10013093.g Lus10013094.g Lus10013137.g Lus10013141.g Lus10013149.g Lus10013152.g Lus10013176.g Lus10013191.g Lus10013200.g Lus10013210.g Lus10013215.g
Lus10013229.g Lus10013250.g Lus10013256.g Lus10013284.g Lus10013287.g Lus10013316.g Lus10013365.g Lus10013374.g Lus10013412.g Lus10013441.g Lus10013483.g Lus10013529.g Lus10013536.g Lus10013567.g Lus10013603.g Lus10013604.g Lus10013608.g Lus10013611.g Lus10013619.g Lus10013684.g Lus10013733.g Lus10013734.g Lus10013745.g Lus10013755.g Lus10013804.g
Lus10013866.g Lus10013897.g Lus10013964.g Lus10013970.g Lus10013987.g Lus10013991.g Lus10014032.g Lus10014059.g Lus10014076.g Lus10014125.g Lus10014126.g Lus10014161.g Lus10014171.g Lus10014205.g Lus10014254.g Lus10014296.g Lus10014356.g Lus10014374.g Lus10014417.g Lus10014429.g Lus10014443.g Lus10014445.g Lus10014448.g Lus10014460.g Lus10014461.g
Lus10014487.g Lus10014526.g Lus10014540.g Lus10014581.g Lus10014592.g Lus10014601.g Lus10014610.g Lus10014621.g Lus10014628.g Lus10014672.g Lus10014690.g Lus10014711.g Lus10014782.g Lus10014804.g Lus10014825.g Lus10014827.g Lus10014870.g Lus10014889.g Lus10014890.g Lus10014898.g Lus10014947.g Lus10014983.g Lus10015017.g Lus10015136.g Lus10015154.g
Lus10015184.g Lus10015232.g Lus10015262.g Lus10015283.g Lus10015294.g Lus10015313.g Lus10015335.g Lus10015439.g Lus10015447.g Lus10015459.g Lus10015470.g Lus10015474.g Lus10015484.g Lus10015502.g Lus10015512.g Lus10015551.g Lus10015552.g Lus10015567.g Lus10015581.g Lus10015618.g Lus10015621.g Lus10015658.g Lus10015692.g Lus10015765.g Lus10015780.g
Lus10015784.g Lus10015826.g Lus10015836.g Lus10015866.g Lus10015882.g Lus10015891.g Lus10015893.g Lus10015894.g Lus10015905.g Lus10015914.g Lus10015915.g Lus10015943.g Lus10015944.g Lus10015971.g Lus10015980.g Lus10015993.g Lus10016002.g Lus10016066.g Lus10016096.g Lus10016100.g Lus10016102.g Lus10016164.g Lus10016176.g Lus10016209.g Lus10016212.g
Lus10016242.g Lus10016258.g Lus10016299.g Lus10016339.g Lus10016362.g Lus10016370.g Lus10016371.g Lus10016505.g Lus10016554.g Lus10016579.g Lus10016599.g Lus10016653.g Lus10016662.g Lus10016663.g Lus10016664.g Lus10016686.g Lus10016703.g Lus10016737.g Lus10016742.g Lus10016764.g Lus10016772.g Lus10016786.g Lus10016800.g Lus10016859.g Lus10016884.g
Lus10016948.g Lus10016978.g Lus10016994.g Lus10017020.g Lus10017045.g Lus10017094.g Lus10017116.g Lus10017121.g Lus10017147.g Lus10017153.g Lus10017222.g Lus10017307.g Lus10017312.g Lus10017362.g Lus10017370.g Lus10017389.g Lus10017393.g Lus10017421.g Lus10017448.g Lus10017452.g Lus10017480.g Lus10017520.g Lus10017535.g Lus10017547.g Lus10017548.g
Lus10017582.g Lus10017610.g Lus10017694.g Lus10017703.g Lus10017729.g Lus10017781.g Lus10017786.g Lus10017788.g Lus10017798.g Lus10017839.g Lus10017857.g Lus10017874.g Lus10017878.g Lus10017881.g Lus10017893.g Lus10017975.g Lus10017977.g Lus10017996.g Lus10018067.g Lus10018082.g Lus10018086.g Lus10018093.g Lus10018096.g Lus10018106.g Lus10018129.g
Lus10018145.g Lus10018146.g Lus10018150.g Lus10018167.g Lus10018177.g Lus10018186.g Lus10018242.g Lus10018259.g Lus10018266.g Lus10018290.g Lus10018332.g Lus10018338.g Lus10018348.g Lus10018373.g Lus10018381.g Lus10018388.g Lus10018512.g Lus10018513.g Lus10018524.g Lus10018563.g Lus10018575.g Lus10018588.g Lus10018602.g Lus10018627.g Lus10018638.g
Lus10018639.g Lus10018640.g Lus10018645.g Lus10018657.g Lus10018662.g Lus10018678.g Lus10018731.g Lus10018739.g Lus10018760.g Lus10018802.g Lus10018835.g Lus10018847.g Lus10018881.g Lus10018882.g Lus10018904.g Lus10018914.g Lus10018930.g Lus10018942.g Lus10018948.g Lus10018960.g Lus10018973.g Lus10018999.g Lus10019003.g Lus10019023.g Lus10019039.g
Lus10019117.g Lus10019135.g Lus10019140.g Lus10019163.g Lus10019183.g Lus10019192.g Lus10019257.g Lus10019277.g Lus10019279.g Lus10019283.g Lus10019315.g Lus10019354.g Lus10019364.g Lus10019369.g Lus10019434.g Lus10019439.g Lus10019490.g Lus10019491.g Lus10019502.g Lus10019503.g Lus10019563.g Lus10019602.g Lus10019633.g Lus10019655.g Lus10019665.g
Lus10019678.g Lus10019687.g Lus10019761.g Lus10019872.g Lus10019932.g Lus10019936.g Lus10019963.g Lus10019978.g Lus10020018.g Lus10020037.g Lus10020051.g Lus10020066.g Lus10020136.g Lus10020145.g Lus10020151.g Lus10020183.g Lus10020186.g Lus10020200.g Lus10020222.g Lus10020223.g Lus10020225.g Lus10020236.g Lus10020261.g Lus10020262.g Lus10020269.g
Lus10020313.g Lus10020323.g Lus10020328.g Lus10020354.g Lus10020355.g Lus10020358.g Lus10020388.g Lus10020407.g Lus10020428.g Lus10020456.g Lus10020467.g Lus10020493.g Lus10020506.g Lus10020509.g Lus10020532.g Lus10020539.g Lus10020540.g Lus10020581.g Lus10020591.g Lus10020616.g Lus10020618.g Lus10020633.g Lus10020654.g Lus10020656.g Lus10020675.g
Lus10020699.g Lus10020701.g Lus10020713.g Lus10020783.g Lus10020857.g Lus10020866.g Lus10020876.g Lus10020930.g Lus10020942.g Lus10020958.g Lus10020964.g Lus10020979.g Lus10020985.g Lus10020998.g Lus10021052.g Lus10021197.g Lus10021232.g Lus10021243.g Lus10021246.g Lus10021247.g Lus10021248.g Lus10021271.g Lus10021291.g Lus10021302.g Lus10021340.g
Lus10021358.g Lus10021389.g Lus10021396.g Lus10021419.g Lus10021420.g Lus10021448.g Lus10021462.g Lus10021519.g Lus10021520.g Lus10021530.g Lus10021536.g Lus10021552.g Lus10021558.g Lus10021581.g Lus10021583.g Lus10021590.g Lus10021610.g Lus10021664.g Lus10021714.g Lus10021723.g Lus10021738.g Lus10021771.g Lus10021775.g Lus10021801.g Lus10021812.g
Lus10021813.g Lus10021817.g Lus10021818.g Lus10021823.g Lus10021837.g Lus10021849.g Lus10021874.g Lus10021875.g Lus10021890.g Lus10021902.g Lus10021978.g Lus10021986.g Lus10022016.g Lus10022021.g Lus10022046.g Lus10022107.g Lus10022119.g Lus10022121.g Lus10022159.g Lus10022162.g Lus10022170.g Lus10022206.g Lus10022210.g Lus10022211.g Lus10022220.g
Lus10022221.g Lus10022222.g Lus10022254.g Lus10022261.g Lus10022271.g Lus10022288.g Lus10022299.g Lus10022302.g Lus10022316.g Lus10022343.g Lus10022360.g Lus10022391.g Lus10022430.g Lus10022431.g Lus10022444.g Lus10022466.g Lus10022480.g Lus10022497.g Lus10022550.g Lus10022557.g Lus10022588.g Lus10022594.g Lus10022626.g Lus10022638.g Lus10022645.g
Lus10022671.g Lus10022710.g Lus10022711.g Lus10022757.g Lus10022788.g Lus10022821.g Lus10022871.g Lus10022897.g Lus10022964.g Lus10023021.g Lus10023065.g Lus10023085.g Lus10023098.g Lus10023155.g Lus10023169.g Lus10023288.g Lus10023289.g Lus10023312.g Lus10023329.g Lus10023342.g Lus10023367.g Lus10023368.g Lus10023372.g Lus10023381.g Lus10023405.g
Lus10023413.g Lus10023439.g Lus10023452.g Lus10023488.g Lus10023494.g Lus10023510.g Lus10023546.g Lus10023551.g Lus10023574.g Lus10023575.g Lus10023580.g Lus10023613.g Lus10023635.g Lus10023654.g Lus10023679.g Lus10023688.g Lus10023717.g Lus10023742.g Lus10023758.g Lus10023785.g Lus10023790.g Lus10023838.g Lus10023852.g Lus10023864.g Lus10023886.g
Lus10023947.g Lus10023977.g Lus10024031.g Lus10024052.g Lus10024069.g Lus10024097.g Lus10024108.g Lus10024130.g Lus10024191.g Lus10024235.g Lus10024246.g Lus10024307.g Lus10024358.g Lus10024383.g Lus10024384.g Lus10024403.g Lus10024423.g Lus10024450.g Lus10024482.g Lus10024495.g Lus10024507.g Lus10024555.g Lus10024642.g Lus10024651.g Lus10024663.g
Lus10024675.g Lus10024753.g Lus10024805.g Lus10024808.g Lus10024820.g Lus10024821.g Lus10024835.g Lus10024840.g Lus10024844.g Lus10024849.g Lus10024860.g Lus10024872.g Lus10024880.g Lus10024924.g Lus10024986.g Lus10024988.g Lus10024989.g Lus10025002.g Lus10025018.g Lus10025072.g Lus10025089.g Lus10025128.g Lus10025192.g Lus10025199.g Lus10025209.g
Lus10025234.g Lus10025257.g Lus10025282.g Lus10025323.g Lus10025382.g Lus10025435.g Lus10025441.g Lus10025465.g Lus10025529.g Lus10025593.g Lus10025654.g Lus10025656.g Lus10025664.g Lus10025671.g Lus10025673.g Lus10025674.g Lus10025688.g Lus10025706.g Lus10025707.g Lus10025734.g Lus10025772.g Lus10025789.g Lus10025791.g Lus10025794.g Lus10025806.g
Lus10025825.g Lus10025848.g Lus10025871.g Lus10025878.g Lus10025928.g Lus10025951.g Lus10025953.g Lus10025954.g Lus10026004.g Lus10026007.g Lus10026061.g Lus10026062.g Lus10026097.g Lus10026165.g Lus10026176.g Lus10026196.g Lus10026261.g Lus10026266.g Lus10026272.g Lus10026280.g Lus10026341.g Lus10026394.g Lus10026429.g Lus10026430.g Lus10026507.g
Lus10026517.g Lus10026589.g Lus10026619.g Lus10026625.g Lus10026689.g Lus10026711.g Lus10026736.g Lus10026737.g Lus10026751.g Lus10026790.g Lus10026792.g Lus10026822.g Lus10026868.g Lus10026887.g Lus10026983.g Lus10026988.g Lus10027005.g Lus10027059.g Lus10027121.g Lus10027122.g Lus10027141.g Lus10027162.g Lus10027177.g Lus10027231.g Lus10027236.g
Lus10027249.g Lus10027283.g Lus10027303.g Lus10027304.g Lus10027388.g Lus10027406.g Lus10027412.g Lus10027416.g Lus10027424.g Lus10027490.g Lus10027498.g Lus10027504.g Lus10027562.g Lus10027566.g Lus10027567.g Lus10027630.g Lus10027693.g Lus10027727.g Lus10027784.g Lus10027820.g Lus10027854.g Lus10027896.g Lus10027951.g Lus10027984.g Lus10028001.g
Lus10028107.g Lus10028158.g Lus10028185.g Lus10028203.g Lus10028242.g Lus10028252.g Lus10028253.g Lus10028271.g Lus10028313.g Lus10028329.g Lus10028348.g Lus10028379.g Lus10028511.g Lus10028522.g Lus10028533.g Lus10028586.g Lus10028669.g Lus10028735.g Lus10028750.g Lus10028751.g Lus10028752.g Lus10028803.g Lus10028829.g Lus10028834.g Lus10028841.g
Lus10028875.g Lus10028879.g Lus10028881.g Lus10028890.g Lus10028928.g Lus10028933.g Lus10028976.g Lus10029046.g Lus10029067.g Lus10029072.g Lus10029090.g Lus10029104.g Lus10029114.g Lus10029125.g Lus10029133.g Lus10029140.g Lus10029142.g Lus10029143.g Lus10029152.g Lus10029156.g Lus10029206.g Lus10029241.g Lus10029245.g Lus10029260.g Lus10029275.g
Lus10029279.g Lus10029304.g Lus10029309.g Lus10029341.g Lus10029353.g Lus10029360.g Lus10029371.g Lus10029391.g Lus10029416.g Lus10029437.g Lus10029445.g Lus10029449.g Lus10029525.g Lus10029563.g Lus10029574.g Lus10029632.g Lus10029635.g Lus10029636.g Lus10029644.g Lus10029656.g Lus10029686.g Lus10029726.g Lus10029762.g Lus10029783.g Lus10029831.g
Lus10029834.g Lus10029837.g Lus10029847.g Lus10029887.g Lus10029892.g Lus10029915.g Lus10029935.g Lus10029952.g Lus10029993.g Lus10030007.g Lus10030014.g Lus10030029.g Lus10030090.g Lus10030091.g Lus10030106.g Lus10030111.g Lus10030117.g Lus10030137.g Lus10030166.g Lus10030175.g Lus10030182.g Lus10030208.g Lus10030211.g Lus10030259.g Lus10030269.g
Lus10030272.g Lus10030279.g Lus10030357.g Lus10030368.g Lus10030380.g Lus10030444.g Lus10030451.g Lus10030516.g Lus10030517.g Lus10030526.g Lus10030622.g Lus10030628.g Lus10030666.g Lus10030667.g Lus10030690.g Lus10030712.g Lus10030728.g Lus10030739.g Lus10030790.g Lus10030807.g Lus10030810.g Lus10030811.g Lus10030893.g Lus10030906.g Lus10030911.g
Lus10030932.g Lus10030938.g Lus10030961.g Lus10030968.g Lus10030970.g Lus10031086.g Lus10031151.g Lus10031167.g Lus10031199.g Lus10031206.g Lus10031245.g Lus10031276.g Lus10031282.g Lus10031288.g Lus10031289.g Lus10031298.g Lus10031299.g Lus10031311.g Lus10031450.g Lus10031461.g Lus10031489.g Lus10031515.g Lus10031522.g Lus10031526.g Lus10031529.g
Lus10031556.g Lus10031559.g Lus10031561.g Lus10031571.g Lus10031657.g Lus10031663.g Lus10031683.g Lus10031695.g Lus10031709.g Lus10031716.g Lus10031743.g Lus10031753.g Lus10031766.g Lus10031775.g Lus10031787.g Lus10031805.g Lus10031817.g Lus10031850.g Lus10031869.g Lus10031879.g Lus10031889.g Lus10031919.g Lus10031932.g Lus10031937.g Lus10031944.g
Lus10031946.g Lus10031952.g Lus10031966.g Lus10032010.g Lus10032033.g Lus10032069.g Lus10032079.g Lus10032115.g Lus10032143.g Lus10032151.g Lus10032161.g Lus10032189.g Lus10032190.g Lus10032193.g Lus10032219.g Lus10032227.g Lus10032254.g Lus10032276.g Lus10032331.g Lus10032353.g Lus10032359.g Lus10032365.g Lus10032376.g Lus10032377.g Lus10032405.g
Lus10032417.g Lus10032428.g Lus10032443.g Lus10032444.g Lus10032445.g Lus10032447.g Lus10032450.g Lus10032460.g Lus10032472.g Lus10032510.g Lus10032515.g Lus10032521.g Lus10032528.g Lus10032531.g Lus10032533.g Lus10032545.g Lus10032582.g Lus10032611.g Lus10032615.g Lus10032634.g Lus10032639.g Lus10032686.g Lus10032692.g Lus10032722.g Lus10032732.g
Lus10032741.g Lus10032766.g Lus10032796.g Lus10032863.g Lus10032868.g Lus10032898.g Lus10032942.g Lus10032959.g Lus10032980.g Lus10033065.g Lus10033128.g Lus10033129.g Lus10033161.g Lus10033186.g Lus10033209.g Lus10033216.g Lus10033226.g Lus10033230.g Lus10033232.g Lus10033242.g Lus10033247.g Lus10033272.g Lus10033276.g Lus10033309.g Lus10033339.g
Lus10033393.g Lus10033394.g Lus10033396.g Lus10033414.g Lus10033446.g Lus10033454.g Lus10033513.g Lus10033594.g Lus10033604.g Lus10033644.g Lus10033659.g Lus10033680.g Lus10033763.g Lus10033764.g Lus10033803.g Lus10033828.g Lus10033838.g Lus10033853.g Lus10033895.g Lus10033938.g Lus10033940.g Lus10033958.g Lus10033976.g Lus10034006.g Lus10034019.g
Lus10034075.g Lus10034082.g Lus10034090.g Lus10034120.g Lus10034157.g Lus10034202.g Lus10034218.g Lus10034267.g Lus10034295.g Lus10034296.g Lus10034304.g Lus10034313.g Lus10034314.g Lus10034316.g Lus10034317.g Lus10034335.g Lus10034360.g Lus10034420.g Lus10034427.g Lus10034433.g Lus10034460.g Lus10034511.g Lus10034518.g Lus10034521.g Lus10034525.g
Lus10034576.g Lus10034578.g Lus10034581.g Lus10034587.g Lus10034596.g Lus10034601.g Lus10034618.g Lus10034625.g Lus10034640.g Lus10034647.g Lus10034658.g Lus10034659.g Lus10034677.g Lus10034703.g Lus10034704.g Lus10034708.g Lus10034736.g Lus10034791.g Lus10034820.g Lus10034905.g Lus10034962.g Lus10034964.g Lus10034989.g Lus10035049.g Lus10035068.g
Lus10035104.g Lus10035118.g Lus10035150.g Lus10035271.g Lus10035275.g Lus10035339.g Lus10035366.g Lus10035448.g Lus10035455.g Lus10035487.g Lus10035521.g Lus10035541.g Lus10035568.g Lus10035584.g Lus10035594.g Lus10035595.g Lus10035615.g Lus10035641.g Lus10035661.g Lus10035672.g Lus10035726.g Lus10035756.g Lus10035772.g Lus10035832.g Lus10035834.g
Lus10035837.g Lus10035845.g Lus10035847.g Lus10035865.g Lus10035869.g Lus10035873.g Lus10035880.g Lus10035893.g Lus10035914.g Lus10035915.g Lus10035943.g Lus10035965.g Lus10035969.g Lus10035984.g Lus10036022.g Lus10036026.g Lus10036133.g Lus10036189.g Lus10036201.g Lus10036211.g Lus10036222.g Lus10036226.g Lus10036315.g Lus10036333.g Lus10036407.g
Lus10036426.g Lus10036430.g Lus10036443.g Lus10036499.g Lus10036534.g Lus10036580.g Lus10036619.g Lus10036692.g Lus10036720.g Lus10036725.g Lus10036763.g Lus10036813.g Lus10036842.g Lus10036900.g Lus10036964.g Lus10036973.g Lus10037008.g Lus10037040.g Lus10037167.g Lus10037181.g Lus10037186.g Lus10037231.g Lus10037312.g Lus10037432.g Lus10037452.g
Lus10037482.g Lus10037493.g Lus10037560.g Lus10037572.g Lus10037585.g Lus10037588.g Lus10037590.g Lus10037606.g Lus10037607.g Lus10037610.g Lus10037637.g Lus10037648.g Lus10037653.g Lus10037657.g Lus10037692.g Lus10037694.g Lus10037742.g Lus10037768.g Lus10037769.g Lus10037771.g Lus10037812.g Lus10037863.g Lus10037870.g Lus10037874.g Lus10037876.g
Lus10037920.g Lus10037922.g Lus10037928.g Lus10037960.g Lus10038038.g Lus10038083.g Lus10038109.g Lus10038111.g Lus10038117.g Lus10038119.g Lus10038152.g Lus10038161.g Lus10038164.g Lus10038177.g Lus10038189.g Lus10038214.g Lus10038236.g Lus10038247.g Lus10038248.g Lus10038296.g Lus10038297.g Lus10038328.g Lus10038329.g Lus10038355.g Lus10038362.g
Lus10038375.g Lus10038396.g Lus10038417.g Lus10038439.g Lus10038531.g Lus10038561.g Lus10038576.g Lus10038646.g Lus10038647.g Lus10038656.g Lus10038666.g Lus10038717.g Lus10038741.g Lus10038761.g Lus10038766.g Lus10038798.g Lus10038815.g Lus10038823.g Lus10038831.g Lus10038842.g Lus10038871.g Lus10038893.g Lus10038914.g Lus10038941.g Lus10038947.g
Lus10038958.g Lus10038981.g Lus10038989.g Lus10038990.g Lus10038998.g Lus10039030.g Lus10039037.g Lus10039050.g Lus10039065.g Lus10039066.g Lus10039070.g Lus10039072.g Lus10039097.g Lus10039102.g Lus10039146.g Lus10039164.g Lus10039229.g Lus10039240.g Lus10039320.g Lus10039338.g Lus10039365.g Lus10039378.g Lus10039473.g Lus10039506.g Lus10039509.g
Lus10039511.g Lus10039552.g Lus10039563.g Lus10039612.g Lus10039619.g Lus10039648.g Lus10039655.g Lus10039675.g Lus10039700.g Lus10039727.g Lus10039740.g Lus10039776.g Lus10039795.g Lus10039806.g Lus10039824.g Lus10039846.g Lus10039863.g Lus10039878.g Lus10039887.g Lus10039888.g Lus10039900.g Lus10039907.g Lus10039911.g Lus10039927.g Lus10039957.g
Lus10040001.g Lus10040050.g Lus10040061.g Lus10040067.g Lus10040074.g Lus10040082.g Lus10040109.g Lus10040136.g Lus10040143.g Lus10040181.g Lus10040204.g Lus10040213.g Lus10040230.g Lus10040237.g Lus10040238.g Lus10040244.g Lus10040263.g Lus10040264.g Lus10040265.g Lus10040311.g Lus10040426.g Lus10040465.g Lus10040484.g Lus10040492.g Lus10040501.g
Lus10040542.g Lus10040543.g Lus10040609.g Lus10040618.g Lus10040688.g Lus10040727.g Lus10040782.g Lus10040816.g Lus10040827.g Lus10040851.g Lus10040882.g Lus10040898.g Lus10040912.g Lus10040944.g Lus10040947.g Lus10040991.g Lus10041001.g Lus10041018.g Lus10041026.g Lus10041054.g Lus10041063.g Lus10041116.g Lus10041149.g Lus10041159.g Lus10041165.g
Lus10041169.g Lus10041194.g Lus10041197.g Lus10041250.g Lus10041256.g Lus10041308.g Lus10041312.g Lus10041317.g Lus10041343.g Lus10041383.g Lus10041400.g Lus10041427.g Lus10041452.g Lus10041459.g Lus10041475.g Lus10041515.g Lus10041521.g Lus10041536.g Lus10041671.g Lus10041696.g Lus10041719.g Lus10041723.g Lus10041754.g Lus10041771.g Lus10041775.g
Lus10041798.g Lus10041810.g Lus10041813.g Lus10041855.g Lus10041874.g Lus10041914.g Lus10041938.g Lus10041957.g Lus10041967.g Lus10041986.g Lus10042013.g Lus10042017.g Lus10042134.g Lus10042142.g Lus10042163.g Lus10042178.g Lus10042305.g Lus10042312.g Lus10042317.g Lus10042338.g Lus10042342.g Lus10042386.g Lus10042393.g Lus10042399.g Lus10042400.g
Lus10042404.g Lus10042415.g Lus10042429.g Lus10042488.g Lus10042524.g Lus10042588.g Lus10042637.g Lus10042645.g Lus10042647.g Lus10042652.g Lus10042653.g Lus10042673.g Lus10042693.g Lus10042719.g Lus10042726.g Lus10042749.g Lus10042810.g Lus10042840.g Lus10042843.g Lus10042847.g Lus10042852.g Lus10042876.g Lus10042879.g Lus10042919.g Lus10042944.g
Lus10042947.g Lus10042962.g Lus10042987.g Lus10043003.g Lus10043010.g Lus10043021.g Lus10043037.g Lus10043052.g Lus10043083.g Lus10043107.g Lus10043117.g Lus10043118.g Lus10043128.g Lus10043165.g Lus10043188.g Lus10043195.g Lus10043199.g Lus10043206.g Lus10043216.g Lus10043276.g Lus10043304.g Lus10043333.g Lus10043334.g Lus10043336.g Lus10043352.g
Lus10043402.g Lus10043426.g Lus10043449.g Lus10043467.g Lus10043480.g

Regulon: Lus10034652.g targets
